A KEGG organism pathway
Organism: Secundilactobacillus malefermentans (Prokaryotes > Bacteria > Bacilli > Secundilactobacillus)
The steps and any description are KEGG's general ones. This genome's genes are matched to them by orthology.
Only part of this genome's gene assignments is listed here.

Reactions:
- D-Glucose 1-phosphate => UDP-glucose. UTP + D-Glucose 1-phosphate <=> Diphosphate + UDP-glucose (R00289, EC 2.7.7.9). Catalysed by UTP--glucose-1-phosphate uridylyltransferase: galU (FGL90_07580).
- D-Glucose 1-phosphate <=> D-Glucose 6-phosphate (R08639, EC 5.4.2.2). Catalysed by phosphoglucomutase: FGL90_02845.
- D-Glucose => D-Glucose 6-phosphate. ATP + D-Glucose <=> ADP + D-Glucose 6-phosphate (R00299, EC 2.7.1.2). Catalysed by glucokinase: FGL90_00035.
- beta-D-Glucose 1-phosphate <=> D-Glucose 6-phosphate (R11310, EC 5.4.2.6). Catalysed by beta-phosphoglucomutase: pgmB (FGL90_03485).
- D-Glucose 6-phosphate <=> D-Fructose 6-phosphate (R00771, EC 5.3.1.9). Catalysed by glucose-6-phosphate isomerase: FGL90_08030.
- Maltose => D-Glucose + beta-D-Glucose 1-phosphate. Maltose + Orthophosphate <=> D-Glucose + beta-D-Glucose 1-phosphate (R01555, EC 2.4.1.8). Catalysed by maltose phosphorylase: FGL90_03495.
- Dextrin => D-Glucose. Dextrin + H2O <=> D-Glucose + Dextrin (R01791, EC 3.2.1.10). Catalysed by oligo-1,6-glucosidase: FGL90_03550.
- Sucrose => D-Glucose + D-Fructose. Sucrose + H2O <=> D-Fructose + D-Glucose (R00801, EC 3.2.1.10). Catalysed by oligo-1,6-glucosidase: FGL90_03550.
- D-Fructose => D-Fructose 6-phosphate. ATP + D-Fructose <=> ADP + D-Fructose 6-phosphate (R00760, EC 2.7.1.4). Catalysed by fructokinase: FGL90_09395.
- Isomaltose => D-Glucose. Isomaltose + H2O <=> alpha-D-Glucose + D-Glucose (R01718, EC 3.2.1.10). Catalysed by oligo-1,6-glucosidase: FGL90_03550.

The pathway described above: Starch and sucrose metabolism - Secundilactobacillus malefermentans
KEGG pathway lmae00500
Class: Metabolism > Carbohydrate metabolism
